Cellulose degradation in Fusarium sporotrichioides

Class: Glycan metabolism. Proteins placed by automatic annotation (unreviewed entries).

Other members. Genes: FSPOR_9358 (A0A395RQH7), FSPOR_9099 (A0A395RSD0), FSPOR_6647 (A0A395S2J1), FSPOR_6441 (A0A395S2W4), FSPOR_6212 (A0A395S420), FSPOR_6176 (A0A395S430), FSPOR_5771 (A0A395S5C9), FSPOR_4207 (A0A395SCV5), FSPOR_3671 (A0A395SEY0), FSPOR_3648 (A0A395SEY4), FSPOR_2251 (A0A395SML1), FSPOR_539 (A0A395STD6)
